Nitrogen metabolism in [Staphylococcus] sp. CAG:324 (metagenomic species pangenome msp_0811)
Subsystem of Gut microbiome atlas model msp_0811, a genome-scale metabolic model of [Staphylococcus] sp. CAG:324 (metagenomic species pangenome msp_0811). It holds 4 reactions.
The model file names no subsystems; reactions are grouped by the subsystem or pathway that their identifiers have in BiGG, VMH, KEGG or MetaCyc, so a group may be only a fragment of its pathway.

- H+ + H2CO3 ⇌ H2O + CO2 in the cytosol. Carbonic acid hydro-lyase (EC 4.2.1.1), no gene assigned.
- NADH + 2 H+ + Hydroxylamine → H2O + NAD + NH3 in the cytosol. Ammonia:(acceptor) oxidoreductase (EC 1.7.1.10, 1.7.99.1), no gene assigned.
- 2 H2O + R-CN ⇌ NH3 + Carboxylic acid in the cytosol. Nitrile aminohydrolase (EC 3.5.5.1, 3.5.5.2, 3.5.5.5, 3.5.5.7), no gene assigned.
- ADP + Carbamoylphosphate → ATP + H+ + Carbamate in the cytosol. ATP:carbamate phosphotransferase (EC 2.7.2.2), no gene assigned.